LOC_Os08g43160 targets (part 2 of 3)
Oryza sativa Japonica Group, PlantRegMap

Genes with the motif in their promoter, continued:
LOC_Os04g07470, LOC_Os04g07580, LOC_Os04g07850, LOC_Os04g08110, LOC_Os04g08160, LOC_Os04g08170, LOC_Os04g08210, LOC_Os04g08610, LOC_Os04g08630, LOC_Os04g08776, LOC_Os04g08792, LOC_Os04g09410, LOC_Os04g09560, LOC_Os04g09730, LOC_Os04g10210, LOC_Os04g10214, LOC_Os04g10600, LOC_Os04g10760, LOC_Os04g10770, LOC_Os04g10780, LOC_Os04g11195, LOC_Os04g11330, LOC_Os04g11590, LOC_Os04g11660, LOC_Os04g12070,
LOC_Os04g12150, LOC_Os04g12340, LOC_Os04g12480, LOC_Os04g13280, LOC_Os04g13800, LOC_Os04g13860, LOC_Os04g13930, LOC_Os04g14020, LOC_Os04g14320, LOC_Os04g14360, LOC_Os04g14370, LOC_Os04g14510, LOC_Os04g14530, LOC_Os04g14730, LOC_Os04g14740, LOC_Os04g14810, LOC_Os04g15570, LOC_Os04g15800, LOC_Os04g15820, LOC_Os04g15910, LOC_Os04g16110, LOC_Os04g16140, LOC_Os04g16480, LOC_Os04g16900, LOC_Os04g17100,
LOC_Os04g17200, LOC_Os04g17220, LOC_Os04g17280, LOC_Os04g17700, LOC_Os04g17910, LOC_Os04g18030, LOC_Os04g18350, LOC_Os04g18360, LOC_Os04g18380, LOC_Os04g18730, LOC_Os04g18790, LOC_Os04g18800, LOC_Os04g18850, LOC_Os04g18900, LOC_Os04g18980, LOC_Os04g19550, LOC_Os04g19670, LOC_Os04g19684, LOC_Os04g19740, LOC_Os04g19820, LOC_Os04g19970, LOC_Os04g20320, LOC_Os04g20490, LOC_Os04g20590, LOC_Os04g20650,
LOC_Os04g20920, LOC_Os04g20940, LOC_Os04g21060, LOC_Os04g21250, LOC_Os04g21350, LOC_Os04g21410, LOC_Os04g21600, LOC_Os04g21990, LOC_Os04g22040, LOC_Os04g22120, LOC_Os04g22140, LOC_Os04g22150, LOC_Os04g22410, LOC_Os04g22570, LOC_Os04g22680, LOC_Os04g22780, LOC_Os04g23480, LOC_Os04g23510, LOC_Os04g23550, LOC_Os04g23970, LOC_Os04g24070, LOC_Os04g24130, LOC_Os04g24160, LOC_Os04g24200, LOC_Os04g24410,
LOC_Os04g25560, LOC_Os04g25790, LOC_Os04g26280, LOC_Os04g26940, LOC_Os04g27330, LOC_Os04g27820, LOC_Os04g27950, LOC_Os04g28060, LOC_Os04g28074, LOC_Os04g28250, LOC_Os04g28710, LOC_Os04g28740, LOC_Os04g28880, LOC_Os04g29240, LOC_Os04g30000, LOC_Os04g30170, LOC_Os04g30180, LOC_Os04g30220, LOC_Os04g30420, LOC_Os04g30480, LOC_Os04g30720, LOC_Os04g30920, LOC_Os04g31340, LOC_Os04g31790, LOC_Os04g31804,
LOC_Os04g31820, LOC_Os04g31840, LOC_Os04g31910, LOC_Os04g32020, LOC_Os04g32050, LOC_Os04g32090, LOC_Os04g32140, LOC_Os04g32290, LOC_Os04g32330, LOC_Os04g32490, LOC_Os04g32560, LOC_Os04g32650, LOC_Os04g32740, LOC_Os04g33110, LOC_Os04g33140, LOC_Os04g33300, LOC_Os04g33420, LOC_Os04g33540, LOC_Os04g33550, LOC_Os04g33590, LOC_Os04g33600, LOC_Os04g33620, LOC_Os04g33690, LOC_Os04g33700, LOC_Os04g33760,
LOC_Os04g33780, LOC_Os04g33880, LOC_Os04g34340, LOC_Os04g34590, LOC_Os04g35070, LOC_Os04g35090, LOC_Os04g35160, LOC_Os04g35260, LOC_Os04g35280, LOC_Os04g35830, LOC_Os04g35920, LOC_Os04g36054, LOC_Os04g36070, LOC_Os04g36700, LOC_Os04g36780, LOC_Os04g36859, LOC_Os04g37410, LOC_Os04g37440, LOC_Os04g37590, LOC_Os04g37600, LOC_Os04g37710, LOC_Os04g37904, LOC_Os04g38060, LOC_Os04g38270, LOC_Os04g38310,
LOC_Os04g38390, LOC_Os04g38480, LOC_Os04g38510, LOC_Os04g38630, LOC_Os04g38870, LOC_Os04g38885, LOC_Os04g38914, LOC_Os04g38920, LOC_Os04g39200, LOC_Os04g39210, LOC_Os04g39340, LOC_Os04g39410, LOC_Os04g39770, LOC_Os04g40030, LOC_Os04g40260, LOC_Os04g40270, LOC_Os04g40290, LOC_Os04g40300, LOC_Os04g40330, LOC_Os04g40400, LOC_Os04g40460, LOC_Os04g40475, LOC_Os04g40490, LOC_Os04g40500, LOC_Os04g40630,
LOC_Os04g40660, LOC_Os04g40740, LOC_Os04g40750, LOC_Os04g40870, LOC_Os04g40950, LOC_Os04g41000, LOC_Os04g41060, LOC_Os04g41140, LOC_Os04g41150, LOC_Os04g41280, LOC_Os04g41630, LOC_Os04g41880, LOC_Os04g41900, LOC_Os04g41920, LOC_Os04g41930, LOC_Os04g42020, LOC_Os04g42090, LOC_Os04g42095, LOC_Os04g42270, LOC_Os04g42280, LOC_Os04g42470, LOC_Os04g42720, LOC_Os04g42840, LOC_Os04g42980, LOC_Os04g43030,
LOC_Os04g43570, LOC_Os04g43610, LOC_Os04g43824, LOC_Os04g43870, LOC_Os04g44190, LOC_Os04g44260, LOC_Os04g44270, LOC_Os04g44660, LOC_Os04g45030, LOC_Os04g45040, LOC_Os04g45100, LOC_Os04g45110, LOC_Os04g45180, LOC_Os04g45240, LOC_Os04g45280, LOC_Os04g45670, LOC_Os04g45760, LOC_Os04g45780, LOC_Os04g46050, LOC_Os04g46290, LOC_Os04g46360, LOC_Os04g46370, LOC_Os04g46380, LOC_Os04g46770, LOC_Os04g46800,
LOC_Os04g46950, LOC_Os04g47110, LOC_Os04g47130, LOC_Os04g47190, LOC_Os04g47200, LOC_Os04g47410, LOC_Os04g47530, LOC_Os04g47550, LOC_Os04g47570, LOC_Os04g47770, LOC_Os04g47912, LOC_Os04g47960, LOC_Os04g48250, LOC_Os04g48330, LOC_Os04g48470, LOC_Os04g48710, LOC_Os04g48820, LOC_Os04g48980, LOC_Os04g49050, LOC_Os04g49130, LOC_Os04g49170, LOC_Os04g49520, LOC_Os04g49530, LOC_Os04g49560, LOC_Os04g49620,
LOC_Os04g49840, LOC_Os04g49940, LOC_Os04g49960, LOC_Os04g50030, LOC_Os04g50660, LOC_Os04g50790, LOC_Os04g51172, LOC_Os04g51220, LOC_Os04g51580, LOC_Os04g51630, LOC_Os04g51770, LOC_Os04g51780, LOC_Os04g51800, LOC_Os04g51809, LOC_Os04g51890, LOC_Os04g52000, LOC_Os04g52240, LOC_Os04g52420, LOC_Os04g52440, LOC_Os04g52460, LOC_Os04g52510, LOC_Os04g52700, LOC_Os04g52830, LOC_Os04g52940, LOC_Os04g53490,
LOC_Os04g53720, LOC_Os04g53790, LOC_Os04g53850, LOC_Os04g54190, LOC_Os04g54240, LOC_Os04g54720, LOC_Os04g54840, LOC_Os04g54940, LOC_Os04g54970, LOC_Os04g55110, LOC_Os04g55130, LOC_Os04g55210, LOC_Os04g55310, LOC_Os04g55350, LOC_Os04g55500, LOC_Os04g55650, LOC_Os04g55780, LOC_Os04g55860, LOC_Os04g55879, LOC_Os04g55899, LOC_Os04g55930, LOC_Os04g56160, LOC_Os04g56540, LOC_Os04g56580, LOC_Os04g56590,
LOC_Os04g56670, LOC_Os04g56710, LOC_Os04g56720, LOC_Os04g57550, LOC_Os04g57700, LOC_Os04g57720, LOC_Os04g57760, LOC_Os04g57840, LOC_Os04g57890, LOC_Os04g57910, LOC_Os04g58040, LOC_Os04g58200, LOC_Os04g58320, LOC_Os04g58340, LOC_Os04g58390, LOC_Os04g58960, LOC_Os04g59000, LOC_Os04g59010, LOC_Os04g59300, LOC_Os05g00992, LOC_Os05g01210, LOC_Os05g01860, LOC_Os05g01870, LOC_Os05g01950, LOC_Os05g01960,
LOC_Os05g02020, LOC_Os05g02050, LOC_Os05g02060, LOC_Os05g02230, LOC_Os05g02250, LOC_Os05g02280, LOC_Os05g02310, LOC_Os05g02450, LOC_Os05g02490, LOC_Os05g02580, LOC_Os05g02650, LOC_Os05g02690, LOC_Os05g02700, LOC_Os05g02750, LOC_Os05g02780, LOC_Os05g02970, LOC_Os05g02990, LOC_Os05g03060, LOC_Os05g03120, LOC_Os05g03240, LOC_Os05g03450, LOC_Os05g03600, LOC_Os05g03680, LOC_Os05g03780, LOC_Os05g03800,
LOC_Os05g03820, LOC_Os05g03860, LOC_Os05g03870, LOC_Os05g04070, LOC_Os05g04080, LOC_Os05g04120, LOC_Os05g04130, LOC_Os05g04340, LOC_Os05g04370, LOC_Os05g04510, LOC_Os05g04530, LOC_Os05g04570, LOC_Os05g04630, LOC_Os05g04720, LOC_Os05g04750, LOC_Os05g04760, LOC_Os05g04870, LOC_Os05g05240, LOC_Os05g05430, LOC_Os05g05590, LOC_Os05g05630, LOC_Os05g05650, LOC_Os05g05810, LOC_Os05g05830, LOC_Os05g05900,
LOC_Os05g05940, LOC_Os05g06050, LOC_Os05g06410, LOC_Os05g06470, LOC_Os05g06540, LOC_Os05g06680, LOC_Os05g06790, LOC_Os05g06890, LOC_Os05g07000, LOC_Os05g07070, LOC_Os05g07090, LOC_Os05g07130, LOC_Os05g07210, LOC_Os05g07230, LOC_Os05g07250, LOC_Os05g07260, LOC_Os05g07290, LOC_Os05g07610, LOC_Os05g07730, LOC_Os05g07870, LOC_Os05g08030, LOC_Os05g08200, LOC_Os05g08370, LOC_Os05g08380, LOC_Os05g08440,
LOC_Os05g08550, LOC_Os05g08590, LOC_Os05g08610, LOC_Os05g08620, LOC_Os05g08760, LOC_Os05g08810, LOC_Os05g08980, LOC_Os05g08990, LOC_Os05g09000, LOC_Os05g09160, LOC_Os05g09460, LOC_Os05g09700, LOC_Os05g10330, LOC_Os05g10360, LOC_Os05g10620, LOC_Os05g10625, LOC_Os05g10670, LOC_Os05g10740, LOC_Os05g10810, LOC_Os05g10840, LOC_Os05g10850, LOC_Os05g10900, LOC_Os05g10920, LOC_Os05g10930, LOC_Os05g10940,
LOC_Os05g11090, LOC_Os05g11120, LOC_Os05g11210, LOC_Os05g11220, LOC_Os05g11240, LOC_Os05g11470, LOC_Os05g11500, LOC_Os05g11550, LOC_Os05g11660, LOC_Os05g11750, LOC_Os05g11780, LOC_Os05g12030, LOC_Os05g12080, LOC_Os05g12100, LOC_Os05g12250, LOC_Os05g12260, LOC_Os05g12270, LOC_Os05g12500, LOC_Os05g12540, LOC_Os05g12580, LOC_Os05g12680, LOC_Os05g12790, LOC_Os05g13300, LOC_Os05g13370, LOC_Os05g13390,
LOC_Os05g13420, LOC_Os05g13430, LOC_Os05g13480, LOC_Os05g13560, LOC_Os05g13580, LOC_Os05g13590, LOC_Os05g13620, LOC_Os05g14194, LOC_Os05g14300, LOC_Os05g14710, LOC_Os05g14830, LOC_Os05g14990, LOC_Os05g15240, LOC_Os05g15370, LOC_Os05g15490, LOC_Os05g15610, LOC_Os05g15700, LOC_Os05g16220, LOC_Os05g16470, LOC_Os05g16480, LOC_Os05g16540, LOC_Os05g16590, LOC_Os05g16664, LOC_Os05g16750, LOC_Os05g16780,
LOC_Os05g16840, LOC_Os05g16860, LOC_Os05g16990, LOC_Os05g17020, LOC_Os05g17140, LOC_Os05g17590, LOC_Os05g17640, LOC_Os05g17650, LOC_Os05g17780, LOC_Os05g17890, LOC_Os05g18070, LOC_Os05g18180, LOC_Os05g18480, LOC_Os05g18530, LOC_Os05g18540, LOC_Os05g18700, LOC_Os05g18970, LOC_Os05g19010, LOC_Os05g19320, LOC_Os05g19370, LOC_Os05g19450, LOC_Os05g19480, LOC_Os05g19540, LOC_Os05g19710, LOC_Os05g19840,
LOC_Os05g19900, LOC_Os05g20190, LOC_Os05g20590, LOC_Os05g20630, LOC_Os05g20954, LOC_Os05g21080, LOC_Os05g21200, LOC_Os05g22290, LOC_Os05g22370, LOC_Os05g22430, LOC_Os05g22580, LOC_Os05g22910, LOC_Os05g23180, LOC_Os05g23420, LOC_Os05g23530, LOC_Os05g23670, LOC_Os05g23720, LOC_Os05g24060, LOC_Os05g24110, LOC_Os05g24560, LOC_Os05g24680, LOC_Os05g24910, LOC_Os05g24990, LOC_Os05g25520, LOC_Os05g25550,
LOC_Os05g25600, LOC_Os05g25640, LOC_Os05g25660, LOC_Os05g25780, LOC_Os05g25940, LOC_Os05g25950, LOC_Os05g26140, LOC_Os05g26260, LOC_Os05g26310, LOC_Os05g26520, LOC_Os05g27100, LOC_Os05g27120, LOC_Os05g27200, LOC_Os05g27590, LOC_Os05g27640, LOC_Os05g27730, LOC_Os05g27800, LOC_Os05g27960, LOC_Os05g28000, LOC_Os05g28150, LOC_Os05g28190, LOC_Os05g28240, LOC_Os05g28490, LOC_Os05g28630, LOC_Os05g28730,
LOC_Os05g28760, LOC_Os05g28800, LOC_Os05g28870, LOC_Os05g29010, LOC_Os05g29050, LOC_Os05g29110, LOC_Os05g29170, LOC_Os05g29735, LOC_Os05g29800, LOC_Os05g29860, LOC_Os05g29930, LOC_Os05g29960, LOC_Os05g30130, LOC_Os05g30140, LOC_Os05g30430, LOC_Os05g30440, LOC_Os05g30900, LOC_Os05g30960, LOC_Os05g31050, LOC_Os05g31100, LOC_Os05g31525, LOC_Os05g31620, LOC_Os05g31920, LOC_Os05g32090, LOC_Os05g32120,
LOC_Os05g32140, LOC_Os05g32200, LOC_Os05g32270, LOC_Os05g32320, LOC_Os05g32610, LOC_Os05g32760, LOC_Os05g32900, LOC_Os05g32970, LOC_Os05g33100, LOC_Os05g33170, LOC_Os05g33450, LOC_Os05g33660, LOC_Os05g33700, LOC_Os05g33710, LOC_Os05g33730, LOC_Os05g33810, LOC_Os05g34020, LOC_Os05g34120, LOC_Os05g34210, LOC_Os05g34240, LOC_Os05g34310, LOC_Os05g34510, LOC_Os05g34570, LOC_Os05g34650, LOC_Os05g34680,
LOC_Os05g34840, LOC_Os05g34900, LOC_Os05g34914, LOC_Os05g34950, LOC_Os05g34970, LOC_Os05g35000, LOC_Os05g35080, LOC_Os05g35170, LOC_Os05g35190, LOC_Os05g35420, LOC_Os05g35430, LOC_Os05g35460, LOC_Os05g35480, LOC_Os05g35500, LOC_Os05g35700, LOC_Os05g35730, LOC_Os05g36050, LOC_Os05g36230, LOC_Os05g36360, LOC_Os05g36994, LOC_Os05g37090, LOC_Os05g37530, LOC_Os05g37670, LOC_Os05g37680, LOC_Os05g37810,
LOC_Os05g37840, LOC_Os05g38010, LOC_Os05g38020, LOC_Os05g38070, LOC_Os05g38090, LOC_Os05g38270, LOC_Os05g38290, LOC_Os05g38300, LOC_Os05g38500, LOC_Os05g38530, LOC_Os05g38630, LOC_Os05g38720, LOC_Os05g38730, LOC_Os05g38750, LOC_Os05g38780, LOC_Os05g38790, LOC_Os05g38800, LOC_Os05g38850, LOC_Os05g38860, LOC_Os05g39080, LOC_Os05g39090, LOC_Os05g39180, LOC_Os05g39230, LOC_Os05g39300, LOC_Os05g39330,
LOC_Os05g39360, LOC_Os05g39590, LOC_Os05g39630, LOC_Os05g39760, LOC_Os05g39910, LOC_Os05g40220, LOC_Os05g40280, LOC_Os05g40300, LOC_Os05g40310, LOC_Os05g40410, LOC_Os05g40530, LOC_Os05g40580, LOC_Os05g40900, LOC_Os05g41100, LOC_Os05g41110, LOC_Os05g41240, LOC_Os05g41300, LOC_Os05g41320, LOC_Os05g41380, LOC_Os05g41450, LOC_Os05g41550, LOC_Os05g41570, LOC_Os05g41620, LOC_Os05g41880, LOC_Os05g41900,
LOC_Os05g41980, LOC_Os05g42110, LOC_Os05g42120, LOC_Os05g42200, LOC_Os05g42210, LOC_Os05g42240, LOC_Os05g42270, LOC_Os05g42330, LOC_Os05g42350, LOC_Os05g43060, LOC_Os05g43140, LOC_Os05g43170, LOC_Os05g43174, LOC_Os05g43290, LOC_Os05g43380, LOC_Os05g43700, LOC_Os05g43770, LOC_Os05g43850, LOC_Os05g43910, LOC_Os05g44020, LOC_Os05g44100, LOC_Os05g44170, LOC_Os05g44300, LOC_Os05g44340, LOC_Os05g44350,
LOC_Os05g44720, LOC_Os05g44760, LOC_Os05g44940, LOC_Os05g45270, LOC_Os05g45310, LOC_Os05g45320, LOC_Os05g45360, LOC_Os05g45420, LOC_Os05g45540, LOC_Os05g45570, LOC_Os05g45660, LOC_Os05g45720, LOC_Os05g45850, LOC_Os05g45930, LOC_Os05g46140, LOC_Os05g46180, LOC_Os05g46220, LOC_Os05g46240, LOC_Os05g46350, LOC_Os05g46560, LOC_Os05g46570, LOC_Os05g46590, LOC_Os05g46720, LOC_Os05g46890, LOC_Os05g47810,
LOC_Os05g47910, LOC_Os05g47930, LOC_Os05g48020, LOC_Os05g48160, LOC_Os05g48180, LOC_Os05g48250, LOC_Os05g48340, LOC_Os05g48350, LOC_Os05g48380, LOC_Os05g48440, LOC_Os05g48450, LOC_Os05g48480, LOC_Os05g48690, LOC_Os05g48930, LOC_Os05g49120, LOC_Os05g49230, LOC_Os05g49250, LOC_Os05g49260, LOC_Os05g49270, LOC_Os05g49340, LOC_Os05g49350, LOC_Os05g49360, LOC_Os05g49490, LOC_Os05g49730, LOC_Os05g49760,
LOC_Os05g49950, LOC_Os05g50240, LOC_Os05g50330, LOC_Os05g50360, LOC_Os05g50400, LOC_Os05g50440, LOC_Os05g50654, LOC_Os05g50840, LOC_Os05g50910, LOC_Os05g50930, LOC_Os05g50990, LOC_Os05g51110, LOC_Os05g51119, LOC_Os05g51210, LOC_Os05g51390, LOC_Os05g51610, LOC_Os05g51690, LOC_Os05g51710, LOC_Os05g51780, LOC_Os05g51810, LOC_Os05g51820, LOC_Os06g01010, LOC_Os06g01190, LOC_Os06g01195, LOC_Os06g01200,
LOC_Os06g01210, LOC_Os06g01480, LOC_Os06g01670, LOC_Os06g01680, LOC_Os06g01710, LOC_Os06g01980, LOC_Os06g02100, LOC_Os06g02110, LOC_Os06g02120, LOC_Os06g02144, LOC_Os06g02430, LOC_Os06g02440, LOC_Os06g02480, LOC_Os06g02530, LOC_Os06g02540, LOC_Os06g02690, LOC_Os06g02740, LOC_Os06g02820, LOC_Os06g03010, LOC_Os06g03020, LOC_Os06g03090, LOC_Os06g03140, LOC_Os06g03330, LOC_Os06g03410, LOC_Os06g03430,
LOC_Os06g03450, LOC_Os06g03600, LOC_Os06g03710, LOC_Os06g03720, LOC_Os06g03790, LOC_Os06g03860, LOC_Os06g03970, LOC_Os06g03980, LOC_Os06g04070, LOC_Os06g04290, LOC_Os06g04360, LOC_Os06g04410, LOC_Os06g04510, LOC_Os06g04540, LOC_Os06g04560, LOC_Os06g04580, LOC_Os06g04590, LOC_Os06g04630, LOC_Os06g04640, LOC_Os06g04650, LOC_Os06g04660, LOC_Os06g04800, LOC_Os06g05060, LOC_Os06g05180, LOC_Os06g05190,
LOC_Os06g05250, LOC_Os06g05710, LOC_Os06g05860, LOC_Os06g05980, LOC_Os06g06120, LOC_Os06g06210, LOC_Os06g06410, LOC_Os06g06420, LOC_Os06g06450, LOC_Os06g06600, LOC_Os06g06610, LOC_Os06g06650, LOC_Os06g06660, LOC_Os06g06680, LOC_Os06g06710, LOC_Os06g06970, LOC_Os06g06980, LOC_Os06g06990, LOC_Os06g07140, LOC_Os06g07210, LOC_Os06g07300, LOC_Os06g07340, LOC_Os06g07580, LOC_Os06g07590, LOC_Os06g07780,
LOC_Os06g07878, LOC_Os06g08250, LOC_Os06g08340, LOC_Os06g08560, LOC_Os06g08740, LOC_Os06g08770, LOC_Os06g08980, LOC_Os06g09010, LOC_Os06g09020, LOC_Os06g09280, LOC_Os06g09420, LOC_Os06g09630, LOC_Os06g09790, LOC_Os06g10010, LOC_Os06g10220, LOC_Os06g10260, LOC_Os06g10320, LOC_Os06g10330, LOC_Os06g10450, LOC_Os06g10510, LOC_Os06g10580, LOC_Os06g10660, LOC_Os06g10750, LOC_Os06g10760, LOC_Os06g10800,
LOC_Os06g10810, LOC_Os06g10900, LOC_Os06g10940, LOC_Os06g11070, LOC_Os06g11120, LOC_Os06g11170, LOC_Os06g11400, LOC_Os06g11520, LOC_Os06g11740, LOC_Os06g11860, LOC_Os06g12030, LOC_Os06g12070, LOC_Os06g12210, LOC_Os06g12280, LOC_Os06g12380, LOC_Os06g12400, LOC_Os06g12660, LOC_Os06g12800, LOC_Os06g13060, LOC_Os06g13330, LOC_Os06g13420, LOC_Os06g13580, LOC_Os06g13590, LOC_Os06g13610, LOC_Os06g13650,
LOC_Os06g13730, LOC_Os06g13800, LOC_Os06g13830, LOC_Os06g13850, LOC_Os06g13950, LOC_Os06g13970, LOC_Os06g13990, LOC_Os06g13999, LOC_Os06g14040, LOC_Os06g14060, LOC_Os06g14070, LOC_Os06g14180, LOC_Os06g14230, LOC_Os06g14520, LOC_Os06g14890, LOC_Os06g14930, LOC_Os06g15060, LOC_Os06g15140, LOC_Os06g15160, LOC_Os06g15200, LOC_Os06g15210, LOC_Os06g15330, LOC_Os06g15360, LOC_Os06g15490, LOC_Os06g15990,
LOC_Os06g16110, LOC_Os06g16130, LOC_Os06g16280, LOC_Os06g16480, LOC_Os06g16620, LOC_Os06g16810, LOC_Os06g16860, LOC_Os06g16990, LOC_Os06g17280, LOC_Os06g17380, LOC_Os06g17500, LOC_Os06g17610, LOC_Os06g17690, LOC_Os06g17760, LOC_Os06g18010, LOC_Os06g18100, LOC_Os06g18150, LOC_Os06g18160, LOC_Os06g19230, LOC_Os06g19320, LOC_Os06g19430, LOC_Os06g19444, LOC_Os06g19460, LOC_Os06g19630, LOC_Os06g19690,
LOC_Os06g19780, LOC_Os06g20060, LOC_Os06g20070, LOC_Os06g20370, LOC_Os06g20730, LOC_Os06g20760, LOC_Os06g21090, LOC_Os06g21840, LOC_Os06g21880, LOC_Os06g22060, LOC_Os06g22210, LOC_Os06g22340, LOC_Os06g22380, LOC_Os06g22610, LOC_Os06g22650, LOC_Os06g22690, LOC_Os06g22820, LOC_Os06g22900, LOC_Os06g22919, LOC_Os06g23040, LOC_Os06g23090, LOC_Os06g23180, LOC_Os06g23210, LOC_Os06g23710, LOC_Os06g23900,
LOC_Os06g24320, LOC_Os06g24550, LOC_Os06g24620, LOC_Os06g25110, LOC_Os06g25130, LOC_Os06g25240, LOC_Os06g25260, LOC_Os06g25720, LOC_Os06g25830, LOC_Os06g26140, LOC_Os06g26290, LOC_Os06g27410, LOC_Os06g27550, LOC_Os06g27590, LOC_Os06g27760, LOC_Os06g27920, LOC_Os06g28230, LOC_Os06g28560, LOC_Os06g28570, LOC_Os06g28960, LOC_Os06g29040, LOC_Os06g29100, LOC_Os06g29270, LOC_Os06g29320, LOC_Os06g29460,
LOC_Os06g29490, LOC_Os06g29800, LOC_Os06g29830, LOC_Os06g29970, LOC_Os06g30060, LOC_Os06g30110, LOC_Os06g30780, LOC_Os06g30920, LOC_Os06g31100, LOC_Os06g31300, LOC_Os06g31400, LOC_Os06g31410, LOC_Os06g31450, LOC_Os06g31470, LOC_Os06g31630, LOC_Os06g31720, LOC_Os06g32200, LOC_Os06g32420, LOC_Os06g32780, LOC_Os06g33050, LOC_Os06g33090, LOC_Os06g33130, LOC_Os06g33370, LOC_Os06g33450, LOC_Os06g33520,
LOC_Os06g33530, LOC_Os06g33970, LOC_Os06g34410, LOC_Os06g34420, LOC_Os06g34540, LOC_Os06g34550, LOC_Os06g35574, LOC_Os06g35730, LOC_Os06g35900, LOC_Os06g36160, LOC_Os06g36220, LOC_Os06g36230, LOC_Os06g36270, LOC_Os06g36400, LOC_Os06g36490, LOC_Os06g36570, LOC_Os06g36680, LOC_Os06g36750, LOC_Os06g36760, LOC_Os06g36770, LOC_Os06g36800, LOC_Os06g36970, LOC_Os06g37010, LOC_Os06g37070, LOC_Os06g37560,
LOC_Os06g37620, LOC_Os06g37760, LOC_Os06g37770, LOC_Os06g37980, LOC_Os06g38019, LOC_Os06g38050, LOC_Os06g38130, LOC_Os06g38330, LOC_Os06g38960, LOC_Os06g38980, LOC_Os06g39140, LOC_Os06g39210, LOC_Os06g39370, LOC_Os06g39510, LOC_Os06g39590, LOC_Os06g39880, LOC_Os06g40080, LOC_Os06g40310, LOC_Os06g40430, LOC_Os06g40440, LOC_Os06g40704, LOC_Os06g40720, LOC_Os06g40740, LOC_Os06g40750, LOC_Os06g40840,
LOC_Os06g41010, LOC_Os06g41110, LOC_Os06g41170, LOC_Os06g41260, LOC_Os06g41380, LOC_Os06g41550, LOC_Os06g41630, LOC_Os06g41650, LOC_Os06g41720, LOC_Os06g41750, LOC_Os06g41770, LOC_Os06g41810, LOC_Os06g41820, LOC_Os06g41990, LOC_Os06g42020, LOC_Os06g42070, LOC_Os06g42210, LOC_Os06g42550, LOC_Os06g42580, LOC_Os06g42640, LOC_Os06g42650, LOC_Os06g42810, LOC_Os06g42824, LOC_Os06g42840, LOC_Os06g42970,
LOC_Os06g43250, LOC_Os06g43550, LOC_Os06g43700, LOC_Os06g43810, LOC_Os06g43870, LOC_Os06g43875, LOC_Os06g43890, LOC_Os06g43900, LOC_Os06g43930, LOC_Os06g43990, LOC_Os06g44000, LOC_Os06g44040, LOC_Os06g44050, LOC_Os06g44140, LOC_Os06g44150, LOC_Os06g44330, LOC_Os06g44370, LOC_Os06g44380, LOC_Os06g44450, LOC_Os06g44620, LOC_Os06g44630, LOC_Os06g44940, LOC_Os06g45000, LOC_Os06g45140, LOC_Os06g45330,
LOC_Os06g45390, LOC_Os06g45570, LOC_Os06g45680, LOC_Os06g45710, LOC_Os06g45930, LOC_Os06g45980, LOC_Os06g46230, LOC_Os06g46430, LOC_Os06g46580, LOC_Os06g46680, LOC_Os06g46700, LOC_Os06g46770, LOC_Os06g47030, LOC_Os06g47080, LOC_Os06g47120, LOC_Os06g47130, LOC_Os06g47140, LOC_Os06g47450, LOC_Os06g47620, LOC_Os06g47730, LOC_Os06g47900, LOC_Os06g47980, LOC_Os06g48065, LOC_Os06g48070, LOC_Os06g48130,
LOC_Os06g48150, LOC_Os06g48230, LOC_Os06g48235, LOC_Os06g48260, LOC_Os06g48430, LOC_Os06g48540, LOC_Os06g48650, LOC_Os06g48760, LOC_Os06g48889, LOC_Os06g48930, LOC_Os06g49330, LOC_Os06g49420, LOC_Os06g49480, LOC_Os06g49730, LOC_Os06g49870, LOC_Os06g49990, LOC_Os06g50030, LOC_Os06g50170, LOC_Os06g50310, LOC_Os06g50330, LOC_Os06g51150, LOC_Os06g51170, LOC_Os06g51220, LOC_Os06g51260, LOC_Os06g51270,
LOC_Os06g51350, LOC_Os06g51520, LOC_Os06g51560, LOC_Os07g01060, LOC_Os07g01150, LOC_Os07g01250, LOC_Os07g01330, LOC_Os07g01350, LOC_Os07g01820, LOC_Os07g01890, LOC_Os07g02080, LOC_Os07g02090, LOC_Os07g02340, LOC_Os07g02540, LOC_Os07g02910, LOC_Os07g02930, LOC_Os07g03080, LOC_Os07g03130, LOC_Os07g03200, LOC_Os07g03220, LOC_Os07g03240, LOC_Os07g03270, LOC_Os07g03780, LOC_Os07g04050, LOC_Os07g04150,
LOC_Os07g04220, LOC_Os07g04510, LOC_Os07g04650, LOC_Os07g04690, LOC_Os07g04720, LOC_Os07g04910, LOC_Os07g05060, LOC_Os07g05230, LOC_Os07g05240, LOC_Os07g05390, LOC_Os07g05410, LOC_Os07g05610, LOC_Os07g05740, LOC_Os07g05810, LOC_Os07g05880, LOC_Os07g05960, LOC_Os07g06060, LOC_Os07g06070, LOC_Os07g06166, LOC_Os07g06250, LOC_Os07g06345, LOC_Os07g06410, LOC_Os07g06490, LOC_Os07g06590, LOC_Os07g06850,
LOC_Os07g07000, LOC_Os07g07240, LOC_Os07g07340, LOC_Os07g07350, LOC_Os07g07400, LOC_Os07g07490, LOC_Os07g07500, LOC_Os07g07540, LOC_Os07g07550, LOC_Os07g07570, LOC_Os07g07620, LOC_Os07g07654, LOC_Os07g07680, LOC_Os07g07709, LOC_Os07g07800, LOC_Os07g07820, LOC_Os07g07900, LOC_Os07g07974, LOC_Os07g08150, LOC_Os07g08170, LOC_Os07g08180, LOC_Os07g08390, LOC_Os07g08410, LOC_Os07g08430, LOC_Os07g08460,
LOC_Os07g08760, LOC_Os07g08770, LOC_Os07g08790, LOC_Os07g08850, LOC_Os07g09000, LOC_Os07g09020, LOC_Os07g09050, LOC_Os07g09060, LOC_Os07g09384, LOC_Os07g09400, LOC_Os07g09450, LOC_Os07g09490, LOC_Os07g09660, LOC_Os07g09690, LOC_Os07g09990, LOC_Os07g10040, LOC_Os07g10230, LOC_Os07g10430, LOC_Os07g10480, LOC_Os07g10690, LOC_Os07g10770, LOC_Os07g10870, LOC_Os07g10890, LOC_Os07g10900, LOC_Os07g12250,
LOC_Os07g12360, LOC_Os07g12480, LOC_Os07g12630, LOC_Os07g12790, LOC_Os07g12810, LOC_Os07g12900, LOC_Os07g12910, LOC_Os07g13030, LOC_Os07g13090, LOC_Os07g13100, LOC_Os07g13330, LOC_Os07g13500, LOC_Os07g13590, LOC_Os07g13690, LOC_Os07g13770, LOC_Os07g13780, LOC_Os07g13830, LOC_Os07g13950, LOC_Os07g14140, LOC_Os07g14590, LOC_Os07g14620, LOC_Os07g14650, LOC_Os07g14670, LOC_Os07g14810, LOC_Os07g14840,
LOC_Os07g14860, LOC_Os07g15060, LOC_Os07g15190, LOC_Os07g15280, LOC_Os07g15430, LOC_Os07g15710, LOC_Os07g16170, LOC_Os07g16350, LOC_Os07g16470, LOC_Os07g16530, LOC_Os07g16540, LOC_Os07g16660, LOC_Os07g16780, LOC_Os07g16840, LOC_Os07g16980, LOC_Os07g17330, LOC_Os07g17380, LOC_Os07g17490, LOC_Os07g17640, LOC_Os07g17900, LOC_Os07g17990, LOC_Os07g18140, LOC_Os07g18180, LOC_Os07g18290, LOC_Os07g18300,
LOC_Os07g18340, LOC_Os07g18360, LOC_Os07g18960, LOC_Os07g19000, LOC_Os07g19030, LOC_Os07g19120, LOC_Os07g19520, LOC_Os07g20450, LOC_Os07g20740, LOC_Os07g20780, LOC_Os07g20790, LOC_Os07g21970, LOC_Os07g21990, LOC_Os07g22180, LOC_Os07g22224, LOC_Os07g22450, LOC_Os07g22600, LOC_Os07g22610, LOC_Os07g22770, LOC_Os07g23030, LOC_Os07g23050, LOC_Os07g23550, LOC_Os07g23590, LOC_Os07g23690, LOC_Os07g23740,
LOC_Os07g23830, LOC_Os07g24220, LOC_Os07g24630, LOC_Os07g24680, LOC_Os07g24970, LOC_Os07g25160, LOC_Os07g25340, LOC_Os07g25410, LOC_Os07g25440, LOC_Os07g25570, LOC_Os07g25780, LOC_Os07g25910, LOC_Os07g26000, LOC_Os07g26250, LOC_Os07g26290, LOC_Os07g26360, LOC_Os07g26410, LOC_Os07g26450, LOC_Os07g26520, LOC_Os07g26600, LOC_Os07g26700, LOC_Os07g26730, LOC_Os07g26900, LOC_Os07g27410, LOC_Os07g27430,
LOC_Os07g27490, LOC_Os07g27540, LOC_Os07g27610, LOC_Os07g27630, LOC_Os07g27790, LOC_Os07g27860, LOC_Os07g27930, LOC_Os07g27980, LOC_Os07g28030, LOC_Os07g28360, LOC_Os07g28400, LOC_Os07g28410, LOC_Os07g28460, LOC_Os07g28550, LOC_Os07g28590, LOC_Os07g28644, LOC_Os07g28900, LOC_Os07g29190, LOC_Os07g29240, LOC_Os07g29300, LOC_Os07g29320, LOC_Os07g29380, LOC_Os07g29420, LOC_Os07g29430, LOC_Os07g29440,
LOC_Os07g29450, LOC_Os07g29620, LOC_Os07g29750, LOC_Os07g29950, LOC_Os07g30240, LOC_Os07g30260, LOC_Os07g30650, LOC_Os07g30774, LOC_Os07g30790, LOC_Os07g30800, LOC_Os07g30810, LOC_Os07g30930, LOC_Os07g31100, LOC_Os07g31260, LOC_Os07g31270, LOC_Os07g31430, LOC_Os07g31490, LOC_Os07g31850, LOC_Os07g31910, LOC_Os07g31940, LOC_Os07g32050, LOC_Os07g32412, LOC_Os07g32420, LOC_Os07g32560, LOC_Os07g32790,
LOC_Os07g33050, LOC_Os07g33170, LOC_Os07g33180, LOC_Os07g33210, LOC_Os07g33270, LOC_Os07g33280, LOC_Os07g33310, LOC_Os07g33530, LOC_Os07g33760, LOC_Os07g34730, LOC_Os07g34740, LOC_Os07g35060, LOC_Os07g35260, LOC_Os07g35270, LOC_Os07g35290, LOC_Os07g35335, LOC_Os07g35340, LOC_Os07g35580, LOC_Os07g35840, LOC_Os07g35960, LOC_Os07g35990, LOC_Os07g36100, LOC_Os07g36140, LOC_Os07g36170, LOC_Os07g36190,
LOC_Os07g36400, LOC_Os07g36465, LOC_Os07g36590, LOC_Os07g36730, LOC_Os07g36820, LOC_Os07g36930, LOC_Os07g37000, LOC_Os07g37010, LOC_Os07g37030, LOC_Os07g37040, LOC_Os07g37140, LOC_Os07g37150, LOC_Os07g37410, LOC_Os07g37420, LOC_Os07g37490, LOC_Os07g37550, LOC_Os07g37600, LOC_Os07g37660, LOC_Os07g37800, LOC_Os07g37960, LOC_Os07g38020, LOC_Os07g38070, LOC_Os07g38090, LOC_Os07g38170, LOC_Os07g38610,
LOC_Os07g38710, LOC_Os07g38880, LOC_Os07g38980, LOC_Os07g39140, LOC_Os07g39350, LOC_Os07g39400, LOC_Os07g39470, LOC_Os07g39480, LOC_Os07g39520, LOC_Os07g39560, LOC_Os07g39570, LOC_Os07g39580, LOC_Os07g39630, LOC_Os07g39870, LOC_Os07g39880, LOC_Os07g39920, LOC_Os07g39960, LOC_Os07g39990, LOC_Os07g40040, LOC_Os07g40130, LOC_Os07g40260, LOC_Os07g40404, LOC_Os07g40470, LOC_Os07g40520, LOC_Os07g40550,
LOC_Os07g40660, LOC_Os07g40750, LOC_Os07g40760, LOC_Os07g40820, LOC_Os07g40880, LOC_Os07g41000, LOC_Os07g41090, LOC_Os07g41180, LOC_Os07g41190, LOC_Os07g41220, LOC_Os07g41270, LOC_Os07g41330, LOC_Os07g41370, LOC_Os07g41420, LOC_Os07g41600, LOC_Os07g41694, LOC_Os07g41740, LOC_Os07g41800, LOC_Os07g41960, LOC_Os07g42200, LOC_Os07g42220, LOC_Os07g42260, LOC_Os07g42470, LOC_Os07g42580, LOC_Os07g42632,
LOC_Os07g42800, LOC_Os07g42910, LOC_Os07g42950, LOC_Os07g42994, LOC_Os07g43020, LOC_Os07g43170, LOC_Os07g43210, LOC_Os07g43360, LOC_Os07g43390, LOC_Os07g43740, LOC_Os07g43970, LOC_Os07g44020, LOC_Os07g44330, LOC_Os07g44410, LOC_Os07g44610, LOC_Os07g44620, LOC_Os07g44830, LOC_Os07g44880, LOC_Os07g44980, LOC_Os07g44990, LOC_Os07g45140, LOC_Os07g45280, LOC_Os07g45360, LOC_Os07g45430, LOC_Os07g45600,
LOC_Os07g46150, LOC_Os07g46240, LOC_Os07g46470, LOC_Os07g46540, LOC_Os07g46620, LOC_Os07g46700, LOC_Os07g46740, LOC_Os07g47100, LOC_Os07g47130, LOC_Os07g47220, LOC_Os07g47350, LOC_Os07g47390, LOC_Os07g47400, LOC_Os07g47480, LOC_Os07g47500, LOC_Os07g47630, LOC_Os07g47900, LOC_Os07g47910, LOC_Os07g48090, LOC_Os07g48100, LOC_Os07g48160, LOC_Os07g48190, LOC_Os07g48290, LOC_Os07g48330, LOC_Os07g48350,
LOC_Os07g48360, LOC_Os07g48490, LOC_Os07g48640, LOC_Os07g48820, LOC_Os07g48840, LOC_Os07g48880, LOC_Os07g49030, LOC_Os07g49070, LOC_Os07g49090, LOC_Os07g49210, LOC_Os07g49460, LOC_Os07g49520, LOC_Os08g01270, LOC_Os08g01350, LOC_Os08g01610, LOC_Os08g01680, LOC_Os08g01720, LOC_Os08g01890, LOC_Os08g01940, LOC_Os08g02120, LOC_Os08g02204, LOC_Os08g02210, LOC_Os08g02250, LOC_Os08g02420, LOC_Os08g02430
